Fructose and mannose metabolism in Bacillus velezensis AS433
Subsystem of AGORA2 Bacillus velezensis AS433, a genome-scale metabolic model of Bacillus velezensis AS433, version 2.01. It holds 8 reactions and 13 genes.

reaction | equation | compartment | EC | gene rule | PMID
FBA2: D-Fructose 1-Phosphate D-Glyceraldehyde-3-Phosphate-Lyase | D-Fructose 1-phosphate <=> Dihydroxyacetone phosphate + D-Glyceraldehyde | cytosol | 4.1.2.13 | Bacillus_velezensis_AS433__.RAST.CDS.3634 | -
HEX4: Hexokinase (D-Mannose:ATP) | ATP + D-Mannose => ADP + H+ + D-Mannose 6-phosphate | cytosol | 2.7.1.1, 2.7.1.7 | - | -
MAN6PI: Mannose-6-Phosphate Isomerase | D-Mannose 6-phosphate <=> D-Fructose 6-phosphate | cytosol | 5.3.1.8 | Bacillus_velezensis_AS433__.RAST.CDS.537 or Bacillus_velezensis_AS433__.RAST.CDS.528 or Bacillus_velezensis_AS433__.RAST.CDS.3486 or Bacillus_velezensis_AS433__.RAST.CDS.3802 or Bacillus_velezensis_AS433__.RAST.CDS.2587 | -
M1PD: mannitol-1-phosphate 5-dehydrogenase | D-Mannitol 1-phosphate + NAD+ <=> D-Fructose 6-phosphate + H+ + NADH | cytosol | 1.1.1.17 | Bacillus_velezensis_AS433__.RAST.CDS.393 | -
MANA4: Alpha-galactosidase (EC 3.2.1.22) | H2O + mannotriose (beta-1,4) <=> D-Galactose + Melibiose | cytosol | 3.2.1.22 | Bacillus_velezensis_AS433__.RAST.CDS.2910 | -
SBTD_D2: D-Sorbitol Dehydrogenase (D-Fructose Producing) | NAD+ + D-glucitol => D-Fructose + H+ + NADH | cytosol | 1.1.1.14, 1.1.1.15 | Bacillus_velezensis_AS433__.RAST.CDS.168 or Bacillus_velezensis_AS433__.RAST.CDS.627 | -
HEX7: Hexokinase (D-Fructose:ATP) | ATP + D-Fructose => ADP + D-Fructose 6-phosphate + H+ | cytosol | 2.7.1.1, 2.7.1.4 | Bacillus_velezensis_AS433__.RAST.CDS.3801 or Bacillus_velezensis_AS433__.RAST.CDS.629 | -
XYLI2: xylose isomerase | D-glucose <=> D-Fructose | cytosol | 5.3.1.5 | Bacillus_velezensis_AS433__.RAST.CDS.1849 | -

Genes: Bacillus_velezensis_AS433__.RAST.CDS.3634, Bacillus_velezensis_AS433__.RAST.CDS.3801, Bacillus_velezensis_AS433__.RAST.CDS.629, Bacillus_velezensis_AS433__.RAST.CDS.393, Bacillus_velezensis_AS433__.RAST.CDS.537, Bacillus_velezensis_AS433__.RAST.CDS.528, Bacillus_velezensis_AS433__.RAST.CDS.3486, Bacillus_velezensis_AS433__.RAST.CDS.3802, Bacillus_velezensis_AS433__.RAST.CDS.2587, Bacillus_velezensis_AS433__.RAST.CDS.2910, Bacillus_velezensis_AS433__.RAST.CDS.168, Bacillus_velezensis_AS433__.RAST.CDS.627, Bacillus_velezensis_AS433__.RAST.CDS.1849